Glycogen biosynthesis in Rosistilla carotiformis

Class: Glycan biosynthesis. Proteins placed by automatic annotation (unreviewed entries).

Member: glucose-1-phosphate adenylyltransferase (EC 2.7.7.27). Genes: glgC_1 (Poly24_01120, A0A518JLK3)
  alpha-D-glucose 1-phosphate + ATP + H(+) = ADP-alpha-D-glucose + diphosphate [RHEA:12120]
Member: starch synthase (EC 2.4.1.21). Genes: glgA_2 (Poly24_33970, A0A518JVW1)
  [(1->4)-alpha-D-glucosyl](n) + ADP-alpha-D-glucose = [(1->4)-alpha-D-glucosyl](n+1) + ADP + H(+) [RHEA:18189]
Other members. Genes: glgC_2 (Poly24_21570, A0A518JSE1), glgB (Poly24_30350, A0A518JUU6)
